L-tryptophan degradation via kynurenine pathway in Kitasatospora setae KM-6054

Class: Amino-acid degradation. Proteins placed by automatic annotation (unreviewed entries).

Sub-pathway: L-kynurenine from L-tryptophan
Step 1 of 2: tryptophan 2,3-dioxygenase (EC 1.13.11.11). Genes: kynA (KSE_24420, E4NAM7)
  L-tryptophan + O2 = N-formyl-L-kynurenine [RHEA:24536]
